RNA polymerase in Salinibacter ruber M8

Genome GCF_000090405.2 (Other_Bacteria); 7 of 16 orthologous groups present.

- RpoA, DNA-directed RNA polymerase, alpha subunit/40 kD subunit (COG0202): SRM_RS06600 (WP_013061621.1, 328 aa)
- RpoB, DNA-directed RNA polymerase, beta subunit/140 kD subunit (COG0085): SRM_RS10140 (WP_051010823.1, 1287 aa)
- RpoC, DNA-directed RNA polymerase, beta' subunit/160 kD subunit (COG0086): SRM_RS10135 (WP_011404501.1, 1448 aa)
- RpoD, DNA-directed RNA polymerase, sigma subunit (sigma70/sigma32) (COG0568): SRM_RS11140 (WP_013062346.1, 279 aa)
- RpoE, DNA-directed RNA polymerase specialized sigma subunit, sigma24 family (COG1595): SRM_RS00750 (WP_013060519.1, 211 aa), SRM_RS01760 (WP_013060713.1, 194 aa), SRM_RS09840 (WP_013062166.1, 174 aa), SRM_RS11060 (WP_013062331.1, 191 aa), SRM_RS12125 (WP_011404866.1, 184 aa), SRM_RS12680 (WP_013062496.1, 216 aa), SRM_RS13925 (WP_013062684.1, 201 aa), SRM_RS15230 (WP_051010902.1, 190 aa), SRM_RS15255 (WP_013062898.1, 221 aa)
- RpoN, DNA-directed RNA polymerase specialized sigma subunit, sigma54 homolog (COG1508): SRM_RS06930 (WP_013061679.1, 504 aa)
- FliA, DNA-directed RNA polymerase specialized sigma subunit (COG1191): SRM_RS14350 (WP_011405293.1, 248 aa)
Not found in this genome: RpoE (COG3343), RpoEps (COG5503), RpoF (COG1460), RpoZ (COG1758), RPB5 (COG2012), RPB7 (COG1095), RPB9 (COG1594), RPB11 (COG1761), RPC10 (COG1996)
